Cyanoamino acid metabolism - Asparagus officinalis (garden asparagus)
KEGG pathway aof00460
Organism: Asparagus officinalis (garden asparagus) (Eukaryotes > Plants > Monocots > Asparagus family)
Derived from the reference map by orthology, which does not show that the pathway is active here.
Class: Metabolism > Metabolism of other amino acids

Reactions
  Formamide => Ammonia. Formamide + H2O <=> Formate + Ammonia (R00524, EC 3.5.1.49). Catalysed by formamidase: 109834183.
  Hydrogen cyanide + L-Cysteine => 3-Cyano-L-alanine. L-Cysteine + Hydrogen cyanide <=> Hydrogen sulfide + 3-Cyano-L-alanine (R03524, EC 4.4.1.9). Catalysed by L-3-cyanoalanine synthase/ cysteine synthase: 109837549.
  3-Cyano-L-alanine => L-Aspartate. 3-Cyano-L-alanine + 2 H2O <=> L-Aspartate + Ammonia (R00486, EC 3.5.5.4). Catalysed by beta-cyano-L-alanine hydratase/nitrilase: 109825016.
  L-Asparagine => L-Aspartate. L-Asparagine + H2O <=> L-Aspartate + Ammonia (R00485, EC 3.5.1.1). Catalysed by L-asparaginase / beta-aspartyl-peptidase: 109842553, 109845404, 109847559, 109850892.
  3-Cyano-L-alanine => L-Asparagine. L-Asparagine <=> 3-Cyano-L-alanine + H2O (R01267, EC 3.5.5.4, 4.2.1.65). Catalysed by beta-cyano-L-alanine hydratase/nitrilase: 109825016.
  3-Cyano-L-alanine => gamma-Glutamyl-beta-cyanoalanine. 3-Cyano-L-alanine + L-Glutamate <=> gamma-Glutamyl-beta-cyanoalanine + H2O (R03970, EC 2.3.2.2). Catalysed by gamma-glutamyltranspeptidase / glutathione hydrolase / leukotriene-C4 hydrolase: 109832645, 109848817.
  3-Aminopropiononitrile => gamma-Glutamyl-beta-aminopropiononitrile. 3-Aminopropiononitrile + L-Glutamate <=> gamma-Glutamyl-beta-aminopropiononitrile + H2O (R03971, EC 2.3.2.2). Catalysed by gamma-glutamyltranspeptidase / glutathione hydrolase / leukotriene-C4 hydrolase: 109832645, 109848817.
  Dhurrin => (S)-4-Hydroxymandelonitrile. Dhurrin + H2O <=> (S)-4-Hydroxymandelonitrile + beta-D-Glucose (R10035, EC 3.2.1.21). Catalysed by beta-glucosidase: 109827373, 109827377; beta-glucosidase: 109820359, 109828430, 109828431, 109832911, 109832913, 109832917, 109843897, 109844507; beta-glucosidase: 109825255, 109826064, 109826297, 109836242, 109836371, 109839886, 109844824, 109846401.
  Glycine <=> L-Serine. 5,10-Methylenetetrahydrofolate + Glycine + H2O <=> Tetrahydrofolate + L-Serine (R00945, EC 2.1.2.1). Catalysed by glycine hydroxymethyltransferase: 109819602, 109823616, 109823664, 109826783, 109830315, 109831518, 109844339.
  Mandelonitrile => Hydrogen cyanide. Mandelonitrile <=> Hydrogen cyanide + Benzaldehyde (R01767, EC 4.1.2.10). Catalysed by (R)-mandelonitrile lyase: 109842577, 109842578, 109842616.
  Prunasin => Mandelonitrile. Prunasin + H2O <=> Mandelonitrile + D-Glucose (R02558, EC 3.2.1.21). Catalysed by beta-glucosidase: 109827373, 109827377; beta-glucosidase: 109820359, 109828430, 109828431, 109832911, 109832913, 109832917, 109843897, 109844507; beta-glucosidase: 109825255, 109826064, 109826297, 109836242, 109836371, 109839886, 109844824, 109846401.
  Amygdalin => Prunasin. Prunasin + D-Glucose <=> Amygdalin + H2O (R02985, EC 3.2.1.21). Catalysed by beta-glucosidase: 109827373, 109827377; beta-glucosidase: 109820359, 109828430, 109828431, 109832911, 109832913, 109832917, 109843897, 109844507; beta-glucosidase: 109825255, 109826064, 109826297, 109836242, 109836371, 109839886, 109844824, 109846401.
  Lotaustralin => (2R)-2-Hydroxy-2-methylbutanenitrile. Lotaustralin + H2O <=> (2R)-2-Hydroxy-2-methylbutanenitrile + beta-D-Glucose (R10039, EC 3.2.1.21). Catalysed by beta-glucosidase: 109827373, 109827377; beta-glucosidase: 109820359, 109828430, 109828431, 109832911, 109832913, 109832917, 109843897, 109844507; beta-glucosidase: 109825255, 109826064, 109826297, 109836242, 109836371, 109839886, 109844824, 109846401.
  Linamarin => Acetone cyanohydrin. Linamarin + H2O <=> Acetone cyanohydrin + beta-D-Glucose (R10040, EC 3.2.1.21). Catalysed by beta-glucosidase: 109827373, 109827377; beta-glucosidase: 109820359, 109828430, 109828431, 109832911, 109832913, 109832917, 109843897, 109844507; beta-glucosidase: 109825255, 109826064, 109826297, 109836242, 109836371, 109839886, 109844824, 109846401.

Compounds on the reference map, across all species
Ammonia; Glycine; L-Aspartate; L-Serine; L-Phenylalanine; L-Tyrosine; L-Cysteine; L-Asparagine; L-Valine; Glutamate; L-Isoleucine; Formamide; Mandelonitrile; Prunasin; Hydrogen cyanide; Alanine; Linamarin; 3-Cyano-L-alanine; Acetone cyanohydrin; N-Hydroxy-L-tyrosine; (E)-2-Methylpropanal oxime; (S)-4-Hydroxymandelonitrile; (E)-4-Hydroxyphenylacetaldoxime; Dhurrin; 3-Aminopropiononitrile; gamma-Glutamyl-beta-cyanoalanine; alpha-Aminopropiononitrile; gamma-Amino-gamma-cyanobutanoate; gamma-Glutamyl-beta-aminopropiononitrile; Amygdalin; Lotaustralin; N,N-Dihydroxy-L-tyrosine; Phenylacetonitrile; (Z)-Phenylacetaldehyde oxime; (2R)-2-Hydroxy-2-methylbutanenitrile; (E)-2-Methylbutanal oxime; N-Hydroxy-L-phenylalanine; (E)-Phenylacetaldoxime; N,N-Dihydroxy-L-phenylalanine; N-Hydroxy-L-isoleucine; N,N-Dihydroxy-L-isoleucine; (Z)-2-Methylbutanal oxime; N-Hydroxy-L-valine; N,N-Dihydroxy-L-valine; (Z)-2-Methylpropanal oxime

Related pathways
  Alanine, aspartate and glutamate metabolism; Glycine, serine and threonine metabolism; Cysteine and methionine metabolism; Valine, leucine and isoleucine biosynthesis; Tyrosine metabolism; Phenylalanine metabolism; beta-Alanine metabolism; Selenocompound metabolism; D-Amino acid metabolism; Glutathione metabolism; Nitrogen metabolism
